Organism: Vibrio maritimus. Proteins placed by automatic annotation (unreviewed entries).

Sub-pathway: L-ornithine from N(2)-acetyl-L-ornithine (linear)
Step 1 of 1: acetylornithine deacetylase (EC 3.5.1.16). Genes: argE (JCM19235_2826, A0A090SRZ4), argE (JCM19240_158, A0A090TCN7)
  N(2)-acetyl-L-ornithine + H2O = L-ornithine + acetate [RHEA:15941]

Sub-pathway: N(2)-acetyl-L-ornithine from L-glutamate
Step 1 of 4: amino-acid N-acetyltransferase (EC 2.3.1.1). Genes: argA (JCM19235_3920, A0A090S7B3), argA (JCM19240_6477, A0A090SZ59)
  L-glutamate + acetyl-CoA = N-acetyl-L-glutamate + CoA + H(+) [RHEA:24292]
Step 2 of 4: acetylglutamate kinase (EC 2.7.2.8). Genes: argB (JCM19235_2828, A0A090S6K3), argB (JCM19240_161, A0A090TEG5)
  N-acetyl-L-glutamate + ATP = N-acetyl-L-glutamyl 5-phosphate + ADP [RHEA:14629]
Step 3 of 4: N-acetyl-gamma-glutamyl-phosphate reductase (EC 1.2.1.38). Genes: argC (JCM19235_2827, A0A090S5P7)
  N-acetyl-L-glutamate 5-semialdehyde + phosphate + NADP(+) = N-acetyl-L-glutamyl 5-phosphate + NADPH + H(+) [RHEA:21588]
Step 4 of 4: acetylornithine transaminase (EC 2.6.1.11). Genes: argD (JCM19235_2853, A0A090S6M3)
  N(2)-acetyl-L-ornithine + 2-oxoglutarate = N-acetyl-L-glutamate 5-semialdehyde + L-glutamate [RHEA:18049]

Sub-pathway: carbamoyl phosphate from bicarbonate
Step 1 of 1: carbamoyl-phosphate synthase (glutamine-hydrolyzing) (EC 6.3.5.5). Genes: carA (JCM19240_1893, A0A090TCH4)
  hydrogencarbonate + L-glutamine + 2 ATP + H2O = carbamoyl phosphate + L-glutamate + 2 ADP + phosphate + 2 H(+) [RHEA:18633]
  L-glutamine + H2O = L-glutamate + NH4(+) [RHEA:15889]

Sub-pathway: L-arginine from L-ornithine and carbamoyl phosphate
Step 2 of 3: argininosuccinate synthase (EC 6.3.4.5). Genes: argG (JCM19235_2829, A0A090S333)
  L-citrulline + L-aspartate + ATP = 2-(N(omega)-L-arginino)succinate + AMP + diphosphate + H(+) [RHEA:10932]
Step 3 of 3: argininosuccinate lyase (EC 4.3.2.1). Genes: argH (JCM19235_2830, A0A090S3K8), argH (JCM19240_164, A0A090TCT0)
  2-(N(omega)-L-arginino)succinate = fumarate + L-arginine [RHEA:24020]

Not placed at a step:
Other members. Genes: argR (JCM19235_886, A0A090RVT3), argR (JCM19235_4207, A0A090SKU7), argR (JCM19240_4126, A0A090T3T1), JCM19240_163 (A0A090TCP2), argR (JCM19240_6129, A0A090TN71)

Pathway: L-arginine biosynthesis (amino-acid biosynthesis) in Vibrio maritimus.
